Organism: Anthoceros agrestis
Source: MapMan bin assignment (PLAZA 5.0)

Genes assigned to this bin (1):
- AagrBONN_evm.TU.Sc2ySwM_344.3612

MapMan bin: Photosynthesis > photorespiration > aminotransferase activities > serine-glyoxylate transaminase
Identifier: 1.3.3.2
Parent bin: Photosynthesis > photorespiration > aminotransferase activities
